Lipoprotein biosynthesis (N-acyl transfer) in Mycobacterium riyadhense

Class: Protein modification. Proteins placed by automatic annotation (unreviewed entries).

Member: apolipoprotein N-acyltransferase (EC 2.3.1.269). Genes: lnt (AWC22_07530, A0A1X2AVU6), lnt (AWC22_16070, A0A1X2D2R3)
  N-terminal S-1,2-diacyl-sn-glyceryl-L-cysteinyl-[lipoprotein] + a glycerophospholipid = N-acyl-S-1,2-diacyl-sn-glyceryl-L-cysteinyl-[lipoprotein] + a 2-acyl-sn-glycero-3-phospholipid + H(+) [RHEA:48228]
